L-proline degradation into L-glutamate in Sphingomonas melonis TY

Class: Amino-acid degradation. Proteins placed by automatic annotation (unreviewed entries).

Sub-pathway: L-glutamate from L-proline
Step 2 of 2: L-glutamate gamma-semialdehyde dehydrogenase (EC 1.2.1.88); proline dehydrogenase (EC 1.5.5.2). Genes: putA (AVM11_09700, A0A175Y0E6)
  L-glutamate 5-semialdehyde + NAD(+) + H2O = L-glutamate + NADH + 2 H(+) [RHEA:30235]
  L-proline + a quinone = (S)-1-pyrroline-5-carboxylate + a quinol + H(+) [RHEA:23784]
